# Motor proteins - Capsella rubella (pink shepherd's-purse)
KEGG pathway crb04814
Organism: Capsella rubella (pink shepherd's-purse) (Eukaryotes > Plants > Eudicots > Mustard family)
Derived from the reference map by orthology, which does not show that the pathway is active here.
Class: Cellular Processes > Cell motility

## Genes
17879478: dynein light chain 2, cytoplasmic [K10418]
17880686: dynein light chain 1, cytoplasmic [K10418]
17881380: uncharacterized protein LOC17881380 [K10418]
17893472: dynein light chain 1, cytoplasmic [K10418]
17898680: dynein light chain LC6, flagellar outer arm [K10418]
17899986: dynein light chain 1, cytoplasmic [K10418]
17892561: F-actin-capping protein subunit alpha [K10364]
17896485: probable F-actin-capping protein subunit beta isoform X2 [K10365]
17874270: tubulin alpha-2 chain isoform X1 [K07374]
17881390: tubulin alpha-3 chain [K07374]
17884104: tubulin alpha-3 chain [K07374]
17895551: tubulin alpha-1 chain isoform X1 [K07374]
17897219: tubulin alpha-2 chain isoform X1 [K07374]
17877366: tubulin beta-4 chain [K07375]
17878434: tubulin beta-9 chain [K07375]
17881521: tubulin beta-8 chain [K07375]
17882839: tubulin beta-6 chain [K07375]
17885061: tubulin beta-2 chain [K07375]
17885269: tubulin beta-2 chain [K07375]
17890420: tubulin beta-7 chain [K07375]
17894475: tubulin beta-1 chain [K07375]
17898166: tubulin beta chain [K07375]
17881767: tubulin gamma-2 chain [K10389]
17886494: tubulin gamma-1 chain [K10389]
17887520: kinesin-like protein KIN-5D [K10398]
17888069: kinesin-like protein KIN-5B [K10398]
17889608: kinesin-like protein KIN-5C [K10398]
17890060: kinesin-like protein KIN-5A [K10398]
17875135: kinesin-like protein KIN-7H isoform X1 [K11498]
17876279: kinesin-like protein KIN-7J [K11498]
17879506: kinesin-like protein KIN-7D, mitochondrial [K11498]
17879650: kinesin-like protein KIN-7F [K11498]
17879806: kinesin-like protein KIN-7I [K11498]
17883001: kinesin-like protein KIN-7L, chloroplastic [K11498]
17885258: kinesin-like protein KIN-7G isoform X1 [K11498]
17885736: kinesin-like protein KIN-7B [K11498]
17887697: kinesin-like protein KIN-7M, chloroplastic [K11498]
17889283: kinesin-like protein KIN-7E [K11498]
17891297: kinesin-like protein KIN-7O isoform X1 [K11498]
17893937: kinesin-like protein KIN-7K, chloroplastic isoform X2 [K11498]
17894211: kinesin-like protein KIN-7N [K11498]
17897032: kinesin-like protein KIN-7A [K11498]
17897540: kinesin-like protein KIN-7C, mitochondrial isoform X2 [K11498]
17885068: kinesin-like protein KIN-8B [K26157]
17899225: kinesin-like protein KIN-8A [K26157]
17881518: kinesin-like protein KIN-10B isoform X1 [K10403]
17883532: kinesin-like protein KIN-10C isoform X2 [K10403]
17886318: kinesin-like protein KIN-12E [K10400]
17890666: kinesin-like protein KIN-12F [K10400]
17891332: kinesin-like protein KIN-12B [K10400]
17892332: kinesin-like protein KIN-12D isoform X1 [K10400]
17892910: kinesin-like protein KIN-12C [K10400]
17893183: kinesin-like protein KIN-13A [K10393]
17893565: kinesin-like protein KIN-13B [K10393]
17876628: actin-12 [K10355]
17881642: actin-7 [K10355]
17884962: actin-12 [K10355]
17885149: actin-1 [K10355]
17888415: putative actin-5 [K10355]
17889457: actin-66 [K10355]
17890187: actin-1 [K10355]
17890797: actin-2 [K10355]
17892925: actin-11 [K10355]
17899823: actin-8 [K10355]
111830935: myosin-12 isoform X1 [K28914]
17876140: myosin-6 [K28914]
17876667: myosin-2 isoform X1 [K28915]
17879000: myosin-15 [K28914]
17879049: myosin-14 [K28914]
17880938: myosin-4 isoform X1 [K28915]
17882002: myosin-17 [K28914]
17886208: LOW QUALITY PROTEIN: myosin-16 [K28914]
17890351: myosin-10 isoform X1 [K28914]
17890557: myosin-13 isoform X1 [K28914]
17895725: myosin-11 isoform X2 [K28914]
17897088: myosin-9 [K28914]
17897525: myosin-8 [K28914]
17898544: myosin-5 isoform X1 [K28914]
17900930: myosin-7 isoform X1 [K28914]
